Beta-carotene biosynthesis in Colletotrichum gloeosporioides

Class: Carotenoid biosynthesis. Proteins placed by automatic annotation (unreviewed entries).

Member: lycopene beta-cyclase (EC 5.5.1.19); 15-cis-phytoene synthase (EC 2.5.1.32). Genes: GCG54_00009266 (A0A8H4C3V1)
  all-trans-lycopene = gamma-carotene [RHEA:32219]
  gamma-carotene = all-trans-beta-carotene [RHEA:32239]
  2 (2E,6E,10E)-geranylgeranyl diphosphate = 15-cis-phytoene + 2 diphosphate [RHEA:34475]
